Glycine, serine, alanine, and threonine metabolism in Cloacibacillus evryensis DSM 19522
Subsystem of AGORA2 Cloacibacillus evryensis DSM 19522, a genome-scale metabolic model of Cloacibacillus evryensis DSM 19522, version 2.01. It holds 18 reactions and 40 genes.

1. aspartate kinase, irreversible (ASPKi)
   L-aspartate + ATP => 4-Phospho-L-aspartate + ADP  (cytosol)
   Genes: g.216301.CDS.1602

2. aspartate-semialdehyde dehydrogenase (ASAD), EC 1.2.1.11
   L-Aspartate 4-semialdehyde + NADP+ + phosphate <=> 4-Phospho-L-aspartate + H+ + NADPH  (cytosol)
   Genes: g.216301.CDS.1497 or g.216301.CDS.1497

3. choline dehydrogenase (CHOLD), EC 1.1.1.-, 1.1.1.1
   Choline + NAD+ => betaine aldehyde + H+ + NADH  (cytosol)
   Genes: g.216301.CDS.2691 or g.216301.CDS.968 or g.216301.CDS.306 or g.216301.CDS.198 or g.216301.CDS.574 or g.216301.CDS.2480 or g.216301.CDS.768 or g.216301.CDS.764

4. glycine hydroxymethyltransferase (GHMT2)
   L-serine + 5,6,7,8-Tetrahydrofolate => Glycine + H2O + 5,10-Methylenetetrahydrofolate  (cytosol)
   Genes: g.216301.CDS.850

5. glycine-cleavage complex (GCCa), EC 1.4.4.2
   Glycine + H+ + Lipoylprotein => S-Aminomethyldihydrolipoylprotein + CO2  (cytosol)
   Genes: (g.216301.CDS.2135 or g.216301.CDS.1221) or (g.216301.CDS.2762 or g.216301.CDS.1908)

6. glycine cleavage complex (GCCb), EC 2.1.2.10
   S-Aminomethyldihydrolipoylprotein + 5,6,7,8-Tetrahydrofolate => Dihydrolipolprotein + 5,10-Methylenetetrahydrofolate + Ammonium  (cytosol)
   Genes: (g.216301.CDS.1070 and g.216301.CDS.1888) or g.216301.CDS.1878

7. glycine-cleavage complex (GCCc), EC 1.8.1.4
   Dihydrolipolprotein + NAD+ => H+ + Lipoylprotein + NADH  (cytosol)
   Genes: g.216301.CDS.981 or (unknown gene and g.216301.CDS.1070) or (g.216301.CDS.1070 and (g.216301.CDS.1908 or g.216301.CDS.2762) and (g.216301.CDS.2135 or g.216301.CDS.1221))

8. glycine C-acetyltransferase (GLYAT), EC 2.3.1.29
   Acetyl-CoA + Glycine <=> L-2-amino-3-oxobutanoic acid + CoA  (cytosol)
   Genes: g.216301.CDS.515

9. homoserine dehydrogenase (NADH) (HSDx), EC 1.1.1.3
   L-homoserine + NAD+ <=> L-Aspartate 4-semialdehyde + H+ + NADH  (cytosol)
   Genes: (g.216301.CDS.3040 or g.216301.CDS.3082 or g.216301.CDS.2812) or (g.216301.CDS.3082 or g.216301.CDS.3040 or g.216301.CDS.2812)

10. homoserine dehydrogenase (NADPH) (HSDy), EC 1.1.1.3
   L-homoserine + NADP+ <=> L-Aspartate 4-semialdehyde + H+ + NADPH  (cytosol)
   Genes: (g.216301.CDS.3040 or g.216301.CDS.3082 or g.216301.CDS.2812) or (g.216301.CDS.2812 or g.216301.CDS.3082 or g.216301.CDS.3040)

11. homoserine kinase (HSK), EC 2.7.1.39
   ATP + L-homoserine => ADP + H+ + O-phosphonato-L-homoserine(2-)  (cytosol)
   Genes: g.216301.CDS.1695

12. Threonine Synthase (THRS), EC 4.2.3.1
   H2O + O-phosphonato-L-homoserine(2-) => phosphate + L-threonine  (cytosol)
   Genes: g.216301.CDS.1805

13. Threonine aldolase (THRAi)
   L-threonine => Acetaldehyde + Glycine  (cytosol)
   Genes: g.216301.CDS.3162 or g.216301.CDS.473 or g.216301.CDS.351

14. L-threonine dehydrogenase (THRD), EC 1.1.1.103
   NAD+ + L-threonine => L-2-amino-3-oxobutanoic acid + H+ + NADH  (cytosol)
   Genes: g.216301.CDS.155 or g.216301.CDS.155

15. L-Threonine Deaminase (THRD_L), EC 4.3.1.19
   L-threonine => 2-Oxobutanoate + Ammonium  (cytosol)
   Genes: (g.216301.CDS.1942 or g.216301.CDS.897) or g.216301.CDS.3268 or g.216301.CDS.1251

16. 3-Phospho-D-glycerateNAD+ 2-oxidoreductase (PGCDr), EC 1.1.1.95
   3-Phospho-D-glycerate + NAD+ <=> 3-phosphonatooxypyruvate(3-) + H+ + NADH  (cytosol)
   Genes: g.216301.CDS.2094 or g.216301.CDS.11 or g.216301.CDS.1384 or g.216301.CDS.2231

17. sarcosine oxidase (SARCOX), EC 1.5.3.1
   H2O + O2 + Sarcosine => formaldehyde + Glycine + Hydrogen peroxide  (cytosol)
   Genes: unknown gene and (g.216301.CDS.2569 or g.216301.CDS.911)

18. serine-pyruvate aminotransferase (SPTc), EC 2.6.1.51
   Pyruvate + L-serine <=> L-alanine + 3-hydroxypyruvate  (cytosol)
   Genes: g.216301.CDS.3280 and g.216301.CDS.3280